A KEGG organism pathway
Organism: Lagenorhynchus albirostris (white-beaked dolphin) (Eukaryotes > Animals > Mammals > Artiodactyla)
Derived from the reference map by orthology, which does not show that the pathway is active here.

[Interactions and regulation (reference wiring, genes placed by orthology)]
COL1A1 group (COL1A1, COL1A2, COL2A1, COL4A2, COL4A1, COL4A5, COL4A3, COL4A4, COL6A5, COL6A6, COL6A1, COL6A2, COL6A3, COL9A3, COL9A2, COL9A1, 132513581 [COL4A]) activates the complex of ITGB1 + ITGA1.
LAMC1 group (LAMC1, LAMB1, LAMA2, LAMA1, LAMA3, LAMA5, LAMA4, LAMB2, LAMB3, LAMB4, LAMC2, LAMC3) activates the complex of ITGB1 + ITGA1.
COL1A1 group activates the complex of ITGA2 + ITGB1.
LAMC1 group activates the complex of ITGA2 + ITGB1.
FN1 activates the complex of ITGA8 + ITGB1.
VTN activates the complex of ITGA8 + ITGB1.
TNR group (TNR, TNN, TNC, TNXB) activates the complex of ITGA8 + ITGB1.
The complex of NPNT + FREM2/FREM1 + FRAS1 activates the complex of ITGA8 + ITGB1.
VTN activates the complex of ITGAV + ITGB3.
FN1 activates the complex of ITGAV + ITGB3.
VWF activates the complex of ITGAV + ITGB3.
SPP1 activates the complex of ITGAV + ITGB3.
IBSP activates the complex of ITGAV + ITGB3.
DMP1 activates the complex of ITGAV + ITGB3.
MEPE activates the complex of ITGAV + ITGB3.
COL1A1 group activates CD44.
CD44 is linked to Hyaluronic acid via Hyaluronic acid.
FN1 activates CD44.
LAMC1 group activates CD44.
COL1A1 group activates SDC1/SDC4.
FN1 activates SDC1/SDC4.
CHAD activates the complex of ITGA2 + ITGB1.
LAMC1 group activates the complex of ITGA3 + ITGB1.
RELN activates the complex of ITGA3 + ITGB1.
THBS1 group (THBS1, THBS3, THBS4, COMP, THBS2) activates the complex of ITGA3 + ITGB1.
COL1A1 group activates the complex of ITGA3 + ITGB1.
TNR group activates the complex of ITGA9 + ITGB1.
SPP1 activates the complex of ITGA9 + ITGB1.
COL1A1 group activates the complex of ITGA9 + ITGB1.
LAMC1 group activates the complex of ITGA9 + ITGB1.
TNR group activates the complex of ITGAV + ITGB3.
THBS1 group activates the complex of ITGAV + ITGB3.
VTN activates the complex of ITGA2B + ITGB3.
FN1 activates the complex of ITGA2B + ITGB3.
VWF activates the complex of ITGA2B + ITGB3.
THBS1 group activates the complex of ITGA2B + ITGB3.
THBS1 group activates SDC1/SDC4.
TNR group activates SDC1/SDC4.
LAMC1 group activates SV2A/SV2C/SV2B.
FN1 activates the complex of ITGA3 + ITGB1.
FN1 activates the complex of ITGA4 + ITGB1.
SPP1 activates the complex of ITGA4 + ITGB1.
COL1A1 group activates the complex of ITGA10 + ITGB1.
COL1A1 group activates the complex of ITGA11 + ITGB1.
FN1 activates the complex of ITGAV + ITGB1.
VTN activates the complex of ITGAV + ITGB5.
IBSP activates the complex of ITGAV + ITGB5.
SPP1 activates the complex of ITGAV + ITGB5.
FN1 activates the complex of ITGB6 + ITGAV.
VWF activates the complex of GP9 + GP1BB + GP1BA + GP5.
COL1A1 group activates GP6.
FN1 activates the complex of ITGA5 + ITGB1.
LAMC1 group activates the complex of ITGA6 + ITGB1.
SPP1 activates the complex of ITGAV + ITGB1.
VTN activates the complex of ITGAV + ITGB1.
DSPP activates the complex of ITGAV + ITGB1.
TNR group activates the complex of ITGB6 + ITGAV.
COL1A1 group activates the complex of ITGB8 + ITGAV.
FN1 activates the complex of ITGB8 + ITGAV.
LAMC1 group activates the complex of ITGB8 + ITGAV.
DSPP activates the complex of ITGB6 + ITGAV.
LAMC1 group activates DAG1.
AGRN activates DAG1.
HSPG2 activates DAG1.
THBS1 group activates CD47.
LAMC1 group activates the complex of ITGA7 + ITGB1.
FN1 activates the complex of ITGA4 + ITGB7.
VTN activates the complex of ITGB8 + ITGAV.
LAMC1 group activates the complex of ITGB4 + ITGA6.
HMMR is linked to Hyaluronic acid via Hyaluronic acid.

[Genes]
VWF (132530057): von Willebrand factor [K03900]
THBS3 (132512869): thrombospondin 2/3/4/5 [K04659]
THBS4 (132516919): thrombospondin 2/3/4/5 [K04659]
COMP (132518665): thrombospondin 2/3/4/5 [K04659]
THBS2 (132530368): thrombospondin 2/3/4/5 [K04659]
LAMC1 (132510165): laminin, gamma 1 [K05635]
LAMB1 (132524829): laminin, beta 1 [K05636]
LAMA2 (132530455): laminin, alpha 1/2 [K05637]
LAMA1 (132532206): laminin, alpha 1/2 [K05637]
FN1 (132522118): fibronectin 1 [K05717]
ITGB1 (132526779): integrin beta 1 [K05719]
COL1A1 (132511880): collagen type I alpha [K06236]
COL1A2 (132524724): collagen type I alpha [K06236]
COL4A2 (132508996): collagen type IV alpha [K06237]
COL4A1 (132508997): collagen type IV alpha [K06237]
COL4A5 (132513430): collagen type IV alpha [K06237]
132513581: collagen type IV alpha [K06237]
COL4A3 (132521620): collagen type IV alpha [K06237]
COL4A4 (132522039): collagen type IV alpha [K06237]
COL6A5 (132520446): collagen type VI alpha [K06238]
COL6A6 (132520447): collagen type VI alpha [K06238]
COL6A1 (132521390): collagen type VI alpha [K06238]
COL6A2 (132521392): collagen type VI alpha [K06238]
COL6A3 (132521988): collagen type VI alpha [K06238]
LAMA3 (132504455): laminin, alpha 3/5 [K06240]
LAMA5 (132504982): laminin, alpha 3/5 [K06240]
LAMA4 (132530262): laminin, alpha 4 [K06241]
LAMB2 (132527021): laminin, beta 2 [K06243]
LAMB3 (132509521): laminin, beta 3 [K06244]
LAMB4 (132524383): laminin, beta 4 [K06245]
LAMC2 (132510143): laminin, gamma 2 [K06246]
LAMC3 (132522730): laminin, gamma 3 [K06247]
CHAD (132511196): chondroadherin [K06248]
RELN (132524810): reelin [K06249; EC 3.4.21.-]
SPP1 (132519171): secreted phosphoprotein 1 [K06250]
VTN (132511140): vitronectin [K06251]
TNR (132515821): tenascin [K06252]
TNN (132515822): tenascin [K06252]
TNC (132523409): tenascin [K06252]
TNXB (132527455): tenascin [K06252]
IBSP (132519635): integrin binding sialoprotein [K06253]
AGRN (132515357): agrin [K06254]
HSPG2 (132515141): basement membrane-specific heparan sulfate proteoglycan core protein [K06255]
CD44 (132525859): CD44 antigen [K06256]
SDC1 (132531147): syndecan 1 [K06257]
SV2A (132514415): MFS transporter, VNT family, synaptic vesicle glycoprotein 2 [K06258]
SV2C (132518112): MFS transporter, VNT family, synaptic vesicle glycoprotein 2 [K06258]
SV2B (132532280): MFS transporter, VNT family, synaptic vesicle glycoprotein 2 [K06258]
GP5 (132520547): platelet glycoprotein V [K06260]
GP1BA (132511806): platelet glycoprotein Ib alpha chain [K06261]
GP1BB (132504552): platelet glycoprotein Ib beta chain [K06262]
GP9 (132527819): platelet glycoprotein IX [K06263]
GP6 (132509801): platelet glycoprotein VI [K06264]
DAG1 (132527012): dystroglycan 1 [K06265]
CD47 (132521219): CD47 antigen (Rh-related antigen, integrin-associated signal transducer) [K06266]
HMMR (132518568): hyaluronan-mediated motility receptor [K06267]
ITGA2B (132511329): (RefSeq) integrin alpha-IIb [K06476]
ITGA1 (132516806): integrin alpha 1 [K06480]
ITGA2 (132516809): integrin alpha 2 [K06481]
ITGA3 (132512085): integrin alpha 3 [K06482]
ITGA4 (132521736): integrin alpha 4 [K06483]
ITGA5 (132529468): integrin alpha 5 [K06484]
ITGA6 (132522296): integrin alpha 6 [K06485]
ITGAV (132522241): integrin alpha V [K06487]
ITGB3 (132511544): integrin beta 3 [K06493]
ITGB4 (132510782): integrin beta 4 [K06525]
ITGA7 (132529458): integrin alpha 7 [K06583]
ITGA8 (132527197): integrin alpha 8 [K06584]
ITGA9 (132527872): integrin alpha 9 [K06585]
ITGA10 (132514438): integrin alpha 10 [K06586]
ITGA11 (132531750): integrin alpha 11 [K06587]
ITGB5 (132521138): integrin beta 5 [K06588]
ITGB6 (132522350): integrin beta 6 [K06589]
ITGB7 (132529518): integrin beta 7 [K06590]
ITGB8 (132524291): integrin beta 8 [K06591]
NPNT (132519968): nephronectin [K06824]
COL9A3 (132505537): collagen type IX alpha [K08131]
COL9A2 (132516264): collagen type IX alpha [K08131]
COL9A1 (132530627): collagen type IX alpha [K08131]
SDC4 (132505336): syndecan 4 [K16338]
THBS1 (132519056): thrombospondin 1 [K16857]
COL2A1 (132529978): collagen type II alpha [K19719]
DMP1 (132519170): dentin matrix acidic phosphoprotein 1 [K23328]
FRAS1 (132519759): extracelluar matrix protein FRAS1 [K23379]
FREM2 (132508674): FRAS1-related extracelluar matrix protein 1/2 [K23380]
FREM1 (132523645): FRAS1-related extracelluar matrix protein 1/2 [K23380]
DSPP (132519632): dentin sialophosphoprotein [K23573]
MEPE (132519634): matrix extracellular phosphoglycoprotein [K26442]

Name of this pathway: ECM-receptor interaction - Lagenorhynchus albirostris (white-beaked dolphin)
KEGG pathway lalb04512
Class: Environmental Information Processing > Signaling molecules and interaction

The extracellular matrix (ECM) consists of a complex mixture of structural and functional macromolecules and serves an important role in tissue and organ morphogenesis and in the maintenance of cell and tissue structure and function. Specific interactions between cells and the ECM are mediated by transmembrane molecules, mainly integrins and perhaps also proteoglycans, CD36, or other cell-surface-associated components. These interactions lead to a direct or indirect control of cellular activities such as adhesion, migration, differentiation, proliferation, and apoptosis. In addition, integrins function as mechanoreceptors and provide a force-transmitting physical link between the ECM and the cytoskeleton. Integrins are a family of glycosylated, heterodimeric transmembrane adhesion receptors that consist of noncovalently bound alpha- and beta-subunits.
